One subsystem of 699041.3 (emmamglass/ProbioticsAndWomensHealth), a genome-scale metabolic model of Corynebacterium hindlerae: 34 reactions and 14 genes.
The model file names no subsystems; reactions are grouped by the subsystem or pathway that their identifiers have in BiGG, VMH, KEGG or MetaCyc, so a group may be only a fragment of its pathway.
Gene identifiers with a prefix, such as metu:GNH96_12970, appear to be sequence matches in KEGG and can belong to other species.

reaction | equation | compartment | EC | gene rule | PMID
Acyl-Coenzyme A Ligase | Palmitate + ATP + CoA → Palmitoyl-CoA + PPi + AMP + H+ | cytosol | 6.2.1.3 | metu:GNH96_12970 or cei:CEPID_08970 or bli:BL01325 or cei:CEPID_11165 or cgl:NCgl0279 or kbs:EPA93_40705 or cei:CEPID_11170 | -
[Acyl-Carrier-Protein] Acetyltransferase | CoA + H+ + hexadecanoyl-acp ⇌ Palmitoyl-CoA + ACP | cytosol | - | - | -
3-oxoacyl-[acyl-carrier-protein] synthase | Myristoyl-ACP + Malonyl-acyl-carrierprotein- ⇌ CO2 + 3-oxohexadecanoyl-acp + ACP | cytosol | 2.3.1.179, 2.3.1.180, 2.3.1.41 | cei:CEPID_09975 | -
(3R)-3-Hydroxypalmitoyl-[acyl-carrier-protein]:NADP+ oxidoreductase | R-3-hydroxypalmitoyl-acyl-carrierprotein- + NADP + 2 H+ ⇌ 3-oxohexadecanoyl-acp + NADPH | cytosol | 1.1.1.100, 2.3.1.85, 2.3.1.86 | dwd:DSCW_59060 or cei:CEPID_09160 or bfv:C628_01110 or cei:CEPID_09975 | -
Acetoacetyl-[Acyl-Carrier Protein] Synthase | Acetyl-ACP + Malonyl-acyl-carrierprotein- ⇌ CO2 + Acetoacetyl-ACP + ACP | cytosol | 2.3.1.179, 2.3.1.180, 2.3.1.41 | cei:CEPID_09975 | -
(3R)-3-Hydroxybutanoyl-[acyl-carrier protein]:NADP+ oxidoreductase | (R)-3-Hydroxybutanoyl-[acyl-carrier protein] + NADP ⇌ Acetoacetyl-ACP + NADPH | cytosol | 1.1.1.100, 2.3.1.85, 2.3.1.86 | dwd:DSCW_59060 or cei:CEPID_09160 or bfv:C628_01110 or cei:CEPID_09975 | -
3-Oxoacyl-[Acyl-Carrier-Protein] Synthase Homolog | hexadecanoyl-acp + H+ + Malonyl-acyl-carrierprotein- ⇌ 3-Oxostearoyl-[acp] + CO2 + ACP | cytosol | 2.3.1.-, 2.3.1.179, 2.3.1.41 | cei:CEPID_09975 | -
Beta-Ketoacyl-Acp Synthetase | Dodecanoyl-ACP + Malonyl-acyl-carrierprotein- ⇌ CO2 + 3-oxotetradecanoyl-acp + ACP | cytosol | 2.3.1.179, 2.3.1.180, 2.3.1.41 | cei:CEPID_09975 | -
3-Oxo-Meristoyl-[Acyl-Carrier Protein] Reductase | HMA + NADP ⇌ 3-oxotetradecanoyl-acp + NADPH | cytosol | 1.1.1.100, 2.3.1.85, 2.3.1.86 | dwd:DSCW_59060 or cei:CEPID_09160 or bfv:C628_01110 or cei:CEPID_09975 | -
3-oxo-dodecanoyl-[acyl-carrier protein] synthase | Decanoyl-ACP + Malonyl-acyl-carrierprotein- ⇌ CO2 + 3-oxododecanoyl-acp + ACP | cytosol | 2.3.1.179, 2.3.1.180, 2.3.1.41 | cei:CEPID_09975 | -
3-Oxo-Dodecanoyl-[Acyl-Carrier Protein] Reductase | D-3-Hydroxydodecanoyl-[acp] + NADP ⇌ 3-oxododecanoyl-acp + NADPH | cytosol | 1.1.1.100, 2.3.1.85, 2.3.1.86 | dwd:DSCW_59060 or cei:CEPID_09160 or bfv:C628_01110 or cei:CEPID_09975 | -
FabD | H+ + Malonyl-CoA + ACP ⇌ CoA + Malonyl-acyl-carrierprotein- | cytosol | 2.3.1.39, 2.3.1.85, 2.3.1.86 | cei:CEPID_09975 | -
3-oxo-decanoyl-[acyl-carrier protein] synthase | Octanoyl-ACP + Malonyl-acyl-carrierprotein- ⇌ CO2 + 3-oxodecanoyl-acp + ACP | cytosol | 2.3.1.179, 2.3.1.180, 2.3.1.41 | cei:CEPID_09975 | -
(3R)-3-Hydroxydecanoyl-[acyl-carrier-protein]:NADP+ oxidoreductase | (R)-3-Hydroxydecanoyl-[acyl-carrier protein] + NADP ⇌ 3-oxodecanoyl-acp + NADPH + H+ | cytosol | 1.1.1.100, 2.3.1.85, 2.3.1.86 | dwd:DSCW_59060 or cei:CEPID_09160 or bfv:C628_01110 or cei:CEPID_09975 | -
3-oxoacyl-[acyl-carrier-protein] synthase III, beta-ketoacyl-ACP synthase III / 3-ketoacyl-acyl carrier protein synthase III (KAS III) | Acetyl-CoA + ACP ⇌ CoA + Acetyl-ACP | cytosol | 2.3.1.179, 2.3.1.180, 2.3.1.38 | cei:CEPID_09975 | -
3-oxo-hexanoyl-[acyl-carrier protein] synthase | Butyryl-ACP + Malonyl-acyl-carrierprotein- ⇌ CO2 + 3-Oxohexanoyl-[acp] + ACP | cytosol | 2.3.1.179, 2.3.1.180, 2.3.1.41 | cei:CEPID_09975 | -
3-Hydroxyhexanoyl-[Acyl-Carrier Protein] Reductase | D-3-Hydroxyhexanoyl-[acp] + NADP ⇌ 3-Oxohexanoyl-[acp] + NADPH | cytosol | 1.1.1.100, 2.3.1.85, 2.3.1.86 | dwd:DSCW_59060 or cei:CEPID_09160 or bfv:C628_01110 or cei:CEPID_09975 | -
3-oxo-octanoyl-[acyl-carrier protein] synthase | H+ + Hexanoyl-ACP + Malonyl-acyl-carrierprotein- ⇌ CO2 + 3-oxooctanoyl-acp + ACP | cytosol | 2.3.1.179, 2.3.1.180, 2.3.1.41 | cei:CEPID_09975 | -
(3R)-3-Hydroxyoctanoyl-[acyl-carrier-protein]:NADP+ oxidoreductase | (R)-3-Hydroxyoctanoyl-[acyl-carrier protein] + NADP ⇌ 3-oxooctanoyl-acp + NADPH + H+ | cytosol | 1.1.1.100, 2.3.1.85, 2.3.1.86 | dwd:DSCW_59060 or cei:CEPID_09160 or bfv:C628_01110 or cei:CEPID_09975 | -
ACCOACr | ATP + Acetyl-CoA + H2CO3 → ADP + Phosphate + H+ + Malonyl-CoA | cytosol | 6.4.1.2 | cvt:B843_04470 or lfr:LC40_0226 or cei:CEPID_02900 | -
Trans Dodec-2-Enoyl-[Acp] Reductase | NAD + Dodecanoyl-ACP ⇌ (2E)-Dodecenoyl-[acp] + NADH + 2 H+ | cytosol | 1.3.1.9, 2.3.1.86 | cei:CEPID_09975 | -
Fatty-Acid Synthase | D-3-Hydroxydodecanoyl-[acp] ⇌ H2O + (2E)-Dodecenoyl-[acp] | cytosol | 2.3.1.85, 2.3.1.86, 4.2.1.58 | cei:CEPID_09975 | -
2enoyl-acp reductase (c10:0) | Decanoyl-ACP + NAD ⇌ (2E)-Decenoyl-[acp] + NADH + 2 H+ | cytosol | 1.3.1.9, 2.3.1.86 | cei:CEPID_09975 | -
Fatty-Acid Synthase | (R)-3-Hydroxydecanoyl-[acyl-carrier protein] ⇌ H2O + H+ + (2E)-Decenoyl-[acp] | cytosol | 2.3.1.85, 2.3.1.86, 4.2.1.58 | cei:CEPID_09975 | -
Fatty-Acid Synthase | (R)-3-Hydroxyoctanoyl-[acyl-carrier protein] ⇌ (2E)-Octenoyl-[acp] + H2O | cytosol | 2.3.1.85, 2.3.1.86, 4.2.1.58 | cei:CEPID_09975 | -
Trans Oct-2-Enoyl-[Acp] Reductase | NAD + Octanoyl-ACP ⇌ NADH + H+ + (2E)-Octenoyl-[acp] | cytosol | 1.3.1.9, 2.3.1.86 | cei:CEPID_09975 | -
Fatty-Acid Synthase | HMA ⇌ (2E)-Tetradecenoyl-[acp] + H2O | cytosol | 2.3.1.85, 2.3.1.86, 4.2.1.59 | cei:CEPID_09975 | -
C-acyltransferase(decarboxylating, oxoacyl- and enoyl-reducing) | NAD + Myristoyl-ACP ⇌ NADH + 2 H+ + (2E)-Tetradecenoyl-[acp] | cytosol | 1.3.1.9, 2.3.1.86 | cei:CEPID_09975 | -
2enoyl-acp reductase (c16:0) | NAD + hexadecanoyl-acp ⇌ (2E)-Hexadecenoyl-[acp] + NADH + H+ | cytosol | 1.3.1.9, 2.3.1.86 | cei:CEPID_09975 | -
Fatty-Acid Synthase | 2 H+ + R-3-hydroxypalmitoyl-acyl-carrierprotein- ⇌ H2O + (2E)-Hexadecenoyl-[acp] | cytosol | 2.3.1.85, 2.3.1.86, 4.2.1.61 | cei:CEPID_09975 | -
Trans Hex-2-Enoyl-[Acp]-Reductase | Hexanoyl-ACP + NAD ⇌ (2E)-Hexenoyl-[acp] + NADH + H+ | cytosol | 1.3.1.9, 2.3.1.86 | cei:CEPID_09975 | -
Fatty-Acid Synthase | D-3-Hydroxyhexanoyl-[acp] ⇌ H2O + (2E)-Hexenoyl-[acp] | cytosol | 2.3.1.85, 2.3.1.86, 4.2.1.58 | cei:CEPID_09975 | -
2enoyl-acp reductase (c4:0) | Butyryl-ACP + NAD ⇌ But-2-enoyl-[acyl-carrier protein] + NADH + 2 H+ | cytosol | 1.3.1.9, 2.3.1.86 | cei:CEPID_09975 | -
Crotonoyl-[Acyl-Carrier-Protein] Hydratase | (R)-3-Hydroxybutanoyl-[acyl-carrier protein] ⇌ H2O + But-2-enoyl-[acyl-carrier protein] | cytosol | 4.2.1.58 | cei:CEPID_09975 | -

Genes: metu:GNH96_12970, cei:CEPID_08970, bli:BL01325, cei:CEPID_11165, cgl:NCgl0279, kbs:EPA93_40705, cei:CEPID_11170, dwd:DSCW_59060, cei:CEPID_09160, bfv:C628_01110, cei:CEPID_09975, cvt:B843_04470, lfr:LC40_0226, cei:CEPID_02900

Subsystem: Fatty acid biosynthesis